# Photosynthesis > photophosphorylation > ATP synthase complex > assembly > assembly factor (BFA1)

Organism: Capsicum annuum
Source: MapMan bin assignment (PLAZA 5.0)

Genes assigned to this bin (1):
- CAN.G206.184

Identifier: 1.1.9.3.2
Parent bin: Photosynthesis > photophosphorylation > ATP synthase complex > assembly
